MapMan bin: Coenzyme metabolism > coenzyme A biosynthesis > phosphopantothenoylcysteine decarboxylase
Species: Ananas comosus
Database: MapMan bin assignment (PLAZA 5.0)
Identifier: 7.4.4
Parent bin: Coenzyme metabolism > coenzyme A biosynthesis

Genes assigned to this bin (3):
- Aco030427
- LOC109715889 (phosphopantothenoylcysteine decarboxylase-like)
- LOC109720481 (phosphopantothenoylcysteine decarboxylase-like)
